# eprosartan pharmacodynamics pathway

Organism: Pan paniscus
Source: Rat Genome Database Pathway Ontology annotations
Evidence codes: ISO sequence orthology

The pathway of eprosartan-target interaction and of the biochemical or physiological responses to drug. The drug is an antagonist of the angiotensin II receptor type 1. Genetic variations can cause differences in the response of the organism to the drug.

Genes annotated directly: ISO from SMPDB (4):
ACE, AGT, AGTR1, REN

Identifier: PW:0002060
Parent terms: is a eprosartan drug pathway
